EMBL GEMs Phoenicibacter massiliensis Marseille P3241: Methionine Metabolism
Organism: Phoenicibacter massiliensis Marseille P3241
12 reactions and 6 genes.
The model file names no subsystems; reactions are grouped by the subsystem or pathway that their identifiers have in BiGG, VMH, KEGG or MetaCyc, so a group may be only a fragment of its pathway.

- L-Cystathionine + H2O -> L-Homocysteine + Ammonium + Pyruvate in the cytosol. Cystathionine b-lyase (EC 4.4.1.8), encoded by WP_079536038.1.
- S-Adenosyl-L-methionine + L-Homocysteine -> S-Adenosyl-L-homocysteine + H+ + L-Methionine in the cytosol. Homocysteine S-methyltransferase (EC 2.1.1.10), no gene assigned.
- S-Adenosyl-L-homocysteine + H2O -> Adenine + S-Ribosyl-L-homocysteine in the cytosol. S-adenosylhomocysteine nucleosidase (EC 3.2.2.9), encoded by WP_079535492.1.
- S-Ribosyl-L-homocysteine -> 4,5-dihydroxy-2,3-pentanedione + L-Homocysteine in the cytosol. S-ribosylhomocysteine cleavage enzyme (EC 4.4.1.21), encoded by WP_079535956.1.
- 4,5-dihydroxy-2,3-pentanedione -> H2O + 4-hydroxy-5-methyl-3(2H)-furanone in the cytosol. 4,5-dihydroxy-2,3-pentanedione cyclization (spontaneous), spontaneous (no gene).
- 5-Methyltetrahydrofolate + L-Homocysteine -> H+ + L-Methionine + 5,6,7,8-Tetrahydrofolate in the cytosol. Methionine synthase (EC 2.1.1.13), encoded by WP_079535907.1.
- ATP + H2O + L-Methionine -> S-Adenosyl-L-methionine + Phosphate + Diphosphate in the cytosol. Methionine adenosyltransferase (EC 2.5.1.6), encoded by WP_079535474.1.
- Hydrogen peroxide + L-Methionine -> H2O + L-Methionine Sulfoxide in the cytosol. Methionine oxidation (spontaneous), spontaneous (no gene).
- L-Methionine Sulfoxide + Reduced thioredoxin -> H2O + L-Methionine + Oxidized thioredoxin in the cytosol. L-methionine-S-oxide reductase (EC 1.8.4.14), encoded by WP_079535939.1.
- Hydrogen peroxide + L-Methionine -> H2O + L-methionine-R-sulfoxide in the cytosol. Methionine oxidation 2 (spontaneous), spontaneous (no gene).
- L-methionine-R-sulfoxide + Reduced thioredoxin -> H2O + L-Methionine + Oxidized thioredoxin in the cytosol. L-methionine-R-sulfoxide reductase (EC 1.8.4.14), encoded by WP_079535939.1.
- 5-Methyltetrahydrofolate + L-Homocysteine -> L-Methionine + 5,6,7,8-Tetrahydrofolate in the cytosol. METS (EC 2.1.1.13), encoded by WP_079535907.1.